L-arginine biosynthesis in Oceanobacillus arenosus

Class: Amino-acid biosynthesis. Proteins placed by automatic annotation (unreviewed entries).

Sub-pathway: N(2)-acetyl-L-ornithine from L-glutamate
Step 1 of 4: amino-acid N-acetyltransferase (EC 2.3.1.1); glutamate N-acetyltransferase (EC 2.3.1.35). Genes: argJ (CWR48_11115, A0A3D8PPW5)
  L-glutamate + acetyl-CoA = N-acetyl-L-glutamate + CoA + H(+) [RHEA:24292]
  N(2)-acetyl-L-ornithine + L-glutamate = N-acetyl-L-glutamate + L-ornithine [RHEA:15349]
Step 2 of 4: acetylglutamate kinase (EC 2.7.2.8). Genes: argB (CWR48_11120, A0A3D8PQ83)
  N-acetyl-L-glutamate + ATP = N-acetyl-L-glutamyl 5-phosphate + ADP [RHEA:14629]
Step 3 of 4: N-acetyl-gamma-glutamyl-phosphate reductase (EC 1.2.1.38). Genes: argC (CWR48_11110, A0A3D8PQZ4)
  N-acetyl-L-glutamate 5-semialdehyde + phosphate + NADP(+) = N-acetyl-L-glutamyl 5-phosphate + NADPH + H(+) [RHEA:21588]
Step 4 of 4: acetylornithine transaminase (EC 2.6.1.11). Genes: argD (CWR48_11125, A0A3D8PT21)
  N(2)-acetyl-L-ornithine + 2-oxoglutarate = N-acetyl-L-glutamate 5-semialdehyde + L-glutamate [RHEA:18049]

Sub-pathway: carbamoyl phosphate from bicarbonate
Step 1 of 1: carbamoyl-phosphate synthase (glutamine-hydrolyzing) (EC 6.3.5.5). Genes: carA (CWR48_13050, A0A3D8PTM3)
  hydrogencarbonate + L-glutamine + 2 ATP + H2O = carbamoyl phosphate + L-glutamate + 2 ADP + phosphate + 2 H(+) [RHEA:18633]
  L-glutamine + H2O = L-glutamate + NH4(+) [RHEA:15889]
Step 1 of 1: carbamoyl-phosphate synthase (glutamine-hydrolyzing) (EC 6.3.5.5); carbamoyl-phosphate synthase (ammonia) (EC 6.3.4.16). Genes: carB (CWR48_11130, A0A3D8PPR4), carB (CWR48_13055, A0A3D8PQT3)
  hydrogencarbonate + L-glutamine + 2 ATP + H2O = carbamoyl phosphate + L-glutamate + 2 ADP + phosphate + 2 H(+) [RHEA:18633]
  hydrogencarbonate + NH4(+) + 2 ATP = carbamoyl phosphate + 2 ADP + phosphate + 2 H(+) [RHEA:18029]

Sub-pathway: L-arginine from L-ornithine and carbamoyl phosphate
Step 2 of 3: argininosuccinate synthase (EC 6.3.4.5). Genes: argG (CWR48_01710, A0A3D8Q3M1)
  L-citrulline + L-aspartate + ATP = 2-(N(omega)-L-arginino)succinate + AMP + diphosphate + H(+) [RHEA:10932]
Step 3 of 3: argininosuccinate lyase (EC 4.3.2.1). Genes: argH (CWR48_01705, A0A3D8Q318)
  2-(N(omega)-L-arginino)succinate = fumarate + L-arginine [RHEA:24020]

Not placed at a step:
Other members. Genes: argR (CWR48_08855, A0A3D8PV40)
